Glycolysis in Roseovarius mucosus SMR3

Genome GCF_002080415.1 (Alphaproteobacteria); 10 of 18 orthologous groups present.

- Glk, Glucokinase (COG0837; EC 2.7.1.2): ROSMUCSMR3_RS08675 (WP_081507067.1, 311 aa)
  D-glucose + ATP = D-glucose 6-phosphate + ADP + H(+)
- Pgi, Glucose-6-phosphate isomerase (COG0166; EC 5.3.1.9): ROSMUCSMR3_RS02875 (WP_081506386.1, 526 aa)
  alpha-D-glucose 6-phosphate = beta-D-fructose 6-phosphate
- RbsK, 6-phosphofructokinase, ribokinase family (COG0524; EC 2.7.1.11): ROSMUCSMR3_RS08375 (WP_081507034.1, 328 aa), ROSMUCSMR3_RS10275 (WP_081507250.1, 287 aa)
  beta-D-fructose 6-phosphate + ATP = beta-D-fructose 1,6-bisphosphate + ADP + H(+)
- Fba1, Fructose bisphosphate aldolase, class I (COG3588; EC 4.1.2.13): ROSMUCSMR3_RS03480 (WP_081506465.1, 297 aa)
  beta-D-fructose 1,6-bisphosphate = D-glyceraldehyde 3-phosphate + dihydroxyacetone phosphate
- TpiA, Triosephosphate isomerase (COG0149; EC 5.3.1.1): ROSMUCSMR3_RS01960 (WP_081506275.1, 249 aa)
  D-glyceraldehyde 3-phosphate = dihydroxyacetone phosphate
- GapA, Glyceraldehyde-3-phosphate dehydrogenase (COG0057; EC 1.2.1.12): ROSMUCSMR3_RS17750 (WP_081508216.1, 350 aa), ROSMUCSMR3_RS17760 (WP_081508218.1, 333 aa), ROSMUCSMR3_RS18185 (WP_081508277.1, 332 aa), ROSMUCSMR3_RS18765 (WP_081508349.1, 332 aa), ROSMUCSMR3_RS20590 (WP_037275430.1, 347 aa)
  D-glyceraldehyde 3-phosphate + phosphate + NAD(+) = (2R)-3-phospho-glyceroyl phosphate + NADH + H(+)
- Pgk, 3-phosphoglycerate kinase (COG0126; EC 2.7.2.3): ROSMUCSMR3_RS03475 (WP_008282388.1, 394 aa)
  (2R)-3-phosphoglycerate + ATP = (2R)-3-phospho-glyceroyl phosphate + ADP
- GpmI, Phosphoglycerate mutase, BPG-independent (COG0696; EC 5.4.2.12): ROSMUCSMR3_RS04205 (WP_081506560.1, 504 aa)
  (2R)-2-phosphoglycerate = (2R)-3-phosphoglycerate
- Eno, Enolase (COG0148; EC 4.2.1.11): ROSMUCSMR3_RS03850 (WP_081506514.1, 424 aa)
  (2R)-2-phosphoglycerate = phosphoenolpyruvate + H2O
- PykF, Pyruvate kinase (COG0469; EC 2.7.1.40): ROSMUCSMR3_RS12215 (WP_081507474.1, 481 aa)
  pyruvate + ATP = phosphoenolpyruvate + ADP + H(+)
Not found in this genome: Hxk (COG5026), OxdD (COG2140), PfkA (COG0205), Pfk2 (COG4809), Fba (COG0191), FbaB (COG1830), GpmA (COG0588), ApgM (COG3635)
